2-oxoisovalerate decarboxylation to isobutanoyl-CoA

Organism: Quercus suber
Source: CorkoakCyc enzyme list, placed on PMN pathways by enzyme name (computationally predicted pathway/genome database)

Identifier: PWY-5046
Synonyms: branched-chain α-keto acid dehydrogenase system; branched-chain α-keto acid dehydrogenase complex; branched-chain 2-oxo acid dehydrogenase complex; branched-chain 2-oxo acid dehydrogenase system
Pathway class: Respiration
Evidence in the reference record: computational

Summary (from the reference record of this pathway):
General information: Branched-chain α-keto acid dehydrogenase, also known as BCKDH, is a mitochondrial multienzyme complex that catalyzes the oxidative decarboxylation of branched-chain α-keto acids, which are the result of the deamination of branched-chain amino acids, such as L-leucine, L-isoleucine and L-valine (see superpathway of leucine, valine, and isoleucine biosynthesis). BCKDH is composed of three catalytic units: (i) a branched-chain α-keto acid decarboxylase, also refered to as E1 subunit (EC 1.2.4.4). This subunit is itself composed of two types of subunits: E1α and E1β; (ii) a dihydrolipoyl transacylase, E2 (EC 2.3.1.168), which was shown to form a 24-mer core with octagonal symmetry [PMID 10933498]; and (iii) a dihydrolipoyl dehydrogenase E3 (EC 1.8.1.4).

Reactions in order:
1. 3-methyl-2-oxobutanoate + a [BCAA dehydrogenase E2 protein] N6-lipoyl-L-lysine + H+ => an [apo BCAA dehydrogenase E2 protein] N6-S-[2-methylpropanoyl]dihydrolipoyl-L-lysine + CO2 (EC 1.2.4.4; 1.2.4.4-RXN)
   enzyme: 3-methyl-2-oxobutanoate dehydrogenase, encoded by LOC112021561, LOC112021646, LOC112021668, LOC112021677, LOC112022356, LOC111994915, LOC111995076, LOC112009011, LOC112009033, LOC112011293, LOC111984992, LOC112013528, LOC112038670, LOC112001081
   follows step 3
2. an [apo BCAA dehydrogenase E2 protein] N6-S-[2-methylpropanoyl]dihydrolipoyl-L-lysine + coenzyme A => isobutanoyl-CoA + an [apo BCAA dehydrogenase E2 protein] N6-dihydrolipoyl-L-lysine (EC 2.3.1.168; 2.3.1.168-RXN)
   enzyme: dihydrolipoyllysine-residue (2-methylpropanoyl)transferase, encoded by LOC111993573, LOC112028232
3. an [apo BCAA dehydrogenase E2 protein] N6-dihydrolipoyl-L-lysine + NAD+ <=> a [BCAA dehydrogenase E2 protein] N6-lipoyl-L-lysine + NADH + H+ (EC 1.8.1.4; RXN-7719)
   enzyme: dihydrolipoamide dehydrogenase, encoded by LOC112022356, LOC112007313, LOC112024387, LOC112009458, LOC112037784

Genes (20): LOC112021561, LOC112021646, LOC112021668, LOC112021677, LOC112022356, LOC111994915, LOC111995076, LOC112009011, LOC112009033, LOC112011293, LOC111984992, LOC112013528, LOC112038670, LOC112001081, LOC111993573, LOC112028232, LOC112007313, LOC112024387, LOC112009458, LOC112037784
